One subsystem of AGORA2 Staphylococcus equorum subsp equorum Mu2, a genome-scale metabolic model of Staphylococcus equorum subsp equorum Mu2, version 2.01: 3 reactions and 1 gene.

1. salicylate,NADH:oxygen oxidoreductase, EC 1.14.13.1
   4-Hydroxymethylsalicylate + 2 proton + Nicotinamide adenine dinucleotide - reduced + O2 -> 4-Hydroxymethylcatechol + Carbon dioxide + Water + Nicotinamide adenine dinucleotide  (cytosol)
   Genes: g.24945.CDS.789

2. salicylate,NADH:oxygen oxidoreductase, EC 1.14.13.1
   2 proton + m-Cresotic acid + Nicotinamide adenine dinucleotide - reduced + O2 -> 4-Methylcatechol + Carbon dioxide + Water + Nicotinamide adenine dinucleotide  (cytosol)
   Genes: g.24945.CDS.789

3. salicylate,NADH:oxygen oxidoreductase, EC 1.14.13.1
   3-Methylsalicylate + 2 proton + Nicotinamide adenine dinucleotide - reduced + O2 -> 3-Methylcatechol + Carbon dioxide + Water + Nicotinamide adenine dinucleotide  (cytosol)
   Genes: g.24945.CDS.789

Subsystem: Naphthalene degradation